Organism: Salmo salar. Proteins placed by automatic annotation (unreviewed entries).

Member: phosphatidylinositol N-acetylglucosaminyltransferase (EC 2.4.1.198). Genes: LOC106582142 (A0A1S3NYN8), piga (A0A1S3PPV0)
  a 1,2-diacyl-sn-glycero-3-phospho-(1D-myo-inositol) + UDP-N-acetyl-alpha-D-glucosamine = a 6-(N-acetyl-alpha-D-glucosaminyl)-1-(1,2-diacyl-sn-glycero-3-phospho)-1D-myo-inositol + UDP + H(+) [RHEA:14789]
Other members. Genes: PIGH (B5X6G3), PIGP (B5X6H4), PIGX (B5X7S1), PIGF (B5XAX7), PIGL (B5XB25), PIGU (C0PUE1), pigh (A0A1S2X271), pigx (A0A1S2X2A7), LOC100196055 (A0A1S2X330), pigp (A0A1S2X4K4), pigl (A0A1S2X6G7), pigo (A0A1S3L9D6), pign (A0A1S3NB08), LOC100380631 (A0A1S3P148), pigc (A0A1S3PAZ3), LOC106584439 (A0A1S3PC85), LOC106589229 (A0A1S3Q395), pigm (A0A1S3Q9Q0), pigw (A0A1S3RNC4), LOC106604548 (A0A1S3RSF6)

Pathway: glycosylphosphatidylinositol-anchor biosynthesis (glycolipid biosynthesis) in Salmo salar.
